Organism: Mycoplasmoides genitalium G37 G-37, genome GCF_000027325.1 (Mycoplasmota); 8 of 12 orthologous groups of one pathway present.

- AtpA, FoF1-type ATP synthase, alpha subunit (COG0056; EC 7.1.2.2): MG_RS02435 (WP_009885622.1, 518 aa)
  ATP + H2O + 4 H(+)(in) = ADP + phosphate + 5 H(+)(out)
- AtpD, FoF1-type ATP synthase, beta subunit (COG0055; EC 7.1.2.2): MG_RS02425 (WP_041361274.1, 475 aa)
  ATP + H2O + 4 H(+)(in) = ADP + phosphate + 5 H(+)(out)
- AtpG, FoF1-type ATP synthase, gamma subunit (COG0224; EC 7.1.2.2): MG_RS02430 (WP_009885623.1, 279 aa)
  ATP + H2O + 4 H(+)(in) = ADP + phosphate + 5 H(+)(out)
- AtpH, FoF1-type ATP synthase, delta subunit (COG0712; EC 7.1.2.2): MG_RS02440 (WP_009885621.1, 176 aa)
  ATP + H2O + 4 H(+)(in) = ADP + phosphate + 5 H(+)(out)
- AtpC, FoF1-type ATP synthase, epsilon subunit (COG0355; EC 7.1.2.2): MG_RS02420 (WP_010869467.1, 133 aa)
  ATP + H2O + 4 H(+)(in) = ADP + phosphate + 5 H(+)(out)
- AtpB, FoF1-type ATP synthase, membrane subunit a (COG0356; EC 7.1.2.2): MG_RS02455 (WP_009885618.1, 292 aa)
  ATP + H2O + 4 H(+)(in) = ADP + phosphate + 5 H(+)(out)
- AtpF, FoF1-type ATP synthase, membrane subunit b or b' (COG0711; EC 7.1.2.2): MG_RS02445 (WP_009885620.1, 208 aa)
  ATP + H2O + 4 H(+)(in) = ADP + phosphate + 5 H(+)(out)
- AtpE, FoF1-type ATP synthase, membrane subunit c/Archaeal/vacuolar-type H+-ATPase, subunit K (COG0636; EC 7.1.2.2): MG_RS02450 (WP_009885619.1, 102 aa)
  ATP + H2O + 4 H(+)(in) = ADP + phosphate + 5 H(+)(out)
Not found in this genome: AtpI (COG3312), AtpZ (COG5336), Atp1 (COG5756), AtpR (COG5757)

Pathway or system: FoF1-type ATP synthase.
